Organism: Micromonas commoda
Source: MapMan bin assignment (PLAZA 5.0)

Genes assigned to this bin (1):
- MCO07G610

MapMan bin: Cell wall organisation > pectin > rhamnogalacturonan II > biosynthesis > 2-keto-3-deoxymanno-octulosonic acid (KDO) biosynthesis > CMP-KDO synthetase
Identifier: 21.3.3.1.2.3
Parent bin: Cell wall organisation > pectin > rhamnogalacturonan II > biosynthesis > 2-keto-3-deoxymanno-octulosonic acid (KDO) biosynthesis
